# Propanoate metabolism - Myroides albus
KEGG pathway mals00640
Organism: Myroides albus (Prokaryotes > Bacteria > Bacteroidota > Myroides)
Projected from a reference pathway through KEGG orthologs, so not all of it need apply to this organism.
Class: Metabolism > Carbohydrate metabolism

## Propanoyl-CoA metabolism, propanoyl-CoA => succinyl-CoA (module M00741, partly present)
1. Propanoyl-CoA => (S)-Methylmalonyl-CoA. ATP + Propanoyl-CoA + HCO3- <=> ADP + Orthophosphate + (S)-Methylmalonyl-CoA (R01859, EC 6.4.1.3). Catalysed by propionyl-CoA carboxylase beta subunit: NWE55_08225.
2. (S)-Methylmalonyl-CoA <=> (R)-Methylmalonyl-CoA. (R)-Methylmalonyl-CoA <=> (S)-Methylmalonyl-CoA (R02765, EC 5.1.99.1). Catalysed by methylmalonyl-CoA/ethylmalonyl-CoA epimerase: mce (NWE55_09305).
3. (R)-Methylmalonyl-CoA <=> Succinyl-CoA (R00833, EC 5.4.99.2). Catalysed by methylmalonyl-CoA mutase: scpA (NWE55_10655), NWE55_10660.

## Further reactions
* (Z)-But-2-ene-1,2,3-tricarboxylate <=> (2S,3R)-3-Hydroxybutane-1,2,3-tricarboxylate. (2S,3R)-3-Hydroxybutane-1,2,3-tricarboxylate <=> (Z)-But-2-ene-1,2,3-tricarboxylate + H2O (R04425, EC 4.2.1.99). Catalysed by aconitate hydratase 2 / 2-methylisocitrate dehydratase: NWE55_12180; aconitate hydratase A / 2-methylisocitrate dehydratase: acnA (NWE55_06215), NWE55_12190.
* Propanoyl-CoA <=> Propionyladenylate. Propionyladenylate + CoA <=> AMP + Propanoyl-CoA (R00926, EC 6.2.1.1). Catalysed by acetyl-CoA synthetase: acs (NWE55_15320).
* Propionyladenylate <=> Propanoate. ATP + Propanoate <=> Diphosphate + Propionyladenylate (R01354, EC 6.2.1.1). Catalysed by acetyl-CoA synthetase: acs.
* Thiamin diphosphate + 2-Oxobutanoate => 2-(alpha-Hydroxypropyl)thiamine diphosphate. 2-Oxobutanoate + Thiamin diphosphate <=> 2-(alpha-Hydroxypropyl)thiamine diphosphate + CO2 (R10996, EC 1.2.4.4). Catalysed by 2-oxoisovalerate dehydrogenase E1 component: NWE55_14005.
* 2-(alpha-Hydroxypropyl)thiamine diphosphate + Enzyme N6-(lipoyl)lysine <=> Enzyme N6-(S-propyldihydrolipoyl)lysine + Thiamin diphosphate (R10997, EC 1.2.4.4). Catalysed by 2-oxoisovalerate dehydrogenase E1 component: NWE55_14005.
* Enzyme N6-(dihydrolipoyl)lysine => Enzyme N6-(lipoyl)lysine. Enzyme N6-(dihydrolipoyl)lysine + NAD+ <=> Enzyme N6-(lipoyl)lysine + NADH + H+ (R07618, EC 1.8.1.4). Catalysed by dihydrolipoyl dehydrogenase: lpdA (NWE55_10800), lpdA (NWE55_15695).
* Acetyl-CoA => Malonyl-CoA. ATP + Acetyl-CoA + HCO3- <=> ADP + Orthophosphate + Malonyl-CoA (R00742, EC 6.4.1.2). Catalysed by acetyl-CoA carboxylase, biotin carboxylase subunit: accC (NWE55_06390), accC (NWE55_08230); acetyl-CoA carboxylase carboxyl transferase subunit alpha: NWE55_03125; acetyl-CoA carboxylase carboxyl transferase subunit beta: accD (NWE55_10135); acetyl-CoA carboxylase biotin carboxyl carrier protein: accB (NWE55_06385).
* Succinate <=> Succinyl-CoA. ATP + Succinate + CoA <=> ADP + Orthophosphate + Succinyl-CoA (R00405, EC 6.2.1.5). Catalysed by succinyl-CoA synthetase alpha subunit: sucD (NWE55_00265); succinyl-CoA synthetase beta subunit: sucC (NWE55_16325).
* Glycerone phosphate => Methylglyoxal. Glycerone phosphate <=> Methylglyoxal + Orthophosphate (R01016, EC 4.2.3.3). Catalysed by methylglyoxal synthase: NWE55_14095.
* Methylglyoxal => Hydroxyacetone. Methylglyoxal + NADPH + H+ <=> Hydroxyacetone + NADP+ (R02528, EC 1.1.1.-). Catalysed by NADP-dependent alcohol dehydrogenase: NWE55_07075.
